Sesquiterpenoid and triterpenoid biosynthesis - Komagataeibacter oboediens
KEGG pathway koi00909
Organism: Komagataeibacter oboediens (Prokaryotes > Bacteria > Alphaproteobacteria > Komagataeibacter)
Derived from the reference map by orthology, which does not show that the pathway is active here.
Class: Metabolism > Metabolism of terpenoids and polyketides

[Reactions]
Squalene <=> Diploptene (R07322, EC 5.4.99.17). Catalysed by squalene-hopene/tetraprenyl-beta-curcumene cyclase: shc (LV478_02470), shc (LV478_05305).
Squalene => Diplopterol. Squalene + H2O <=> Diplopterol (R07323, EC 4.2.1.129). Catalysed by squalene-hopene/tetraprenyl-beta-curcumene cyclase: shc.
